Organism: Amycolatopsis jiangsuensis. Proteins placed by automatic annotation (unreviewed entries).

Sub-pathway: IMP from hypoxanthine
Step 1 of 1: hypoxanthine phosphoribosyltransferase (EC 2.4.2.8). Genes: BJY18_005260 (A0A840J2A5)
  IMP + diphosphate = hypoxanthine + 5-phospho-alpha-D-ribose 1-diphosphate [RHEA:17973]
  GMP + diphosphate = guanine + 5-phospho-alpha-D-ribose 1-diphosphate [RHEA:25424]

Pathway: IMP biosynthesis via salvage pathway (purine metabolism) in Amycolatopsis jiangsuensis.
